Organism: Terriglobus roseus DSM 18391. Proteins placed by automatic annotation (unreviewed entries).

Other members. Genes: Terro_2108 (I3ZGL2)

Pathway: L-histidine degradation into L-glutamate (amino-acid degradation) in Terriglobus roseus DSM 18391.
